Pathway: Monobactam biosynthesis - Parasalinivibrio latis
KEGG pathway plas00261
Organism: Parasalinivibrio latis (Prokaryotes > Bacteria > other Gammaproteobacteria > Parasalinivibrio)
The steps and any description are KEGG's general ones. This genome's genes are matched to them by orthology.
Only part of this genome's gene assignments is listed here.
Class: Metabolism > Biosynthesis of other secondary metabolites

[Reactions]
- L-Aspartate => 4-Phospho-L-aspartate. ATP + L-Aspartate <=> ADP + 4-Phospho-L-aspartate (R00480, EC 2.7.2.4). Catalysed by aspartate kinase: NF212_23570; bifunctional aspartokinase / homoserine dehydrogenase 1: thrA (NF212_14500).
- Sulfate => Adenylyl sulfate. ATP + Sulfate <=> Diphosphate + Adenylyl sulfate (R00529, EC 2.7.7.4). Catalysed by sulfate adenylyltransferase subunit 1: cysN (NF212_15400); sulfate adenylyltransferase subunit 2: cysD (NF212_15405).
- Pyruvate + L-Aspartate 4-semialdehyde => (2S,4S)-4-Hydroxy-2,3,4,5-tetrahydrodipicolinate. L-Aspartate 4-semialdehyde + Pyruvate <=> (2S,4S)-4-Hydroxy-2,3,4,5-tetrahydrodipicolinate + H2O (R10147, EC 4.3.3.7). Catalysed by 4-hydroxy-tetrahydrodipicolinate synthase: dapA (NF212_13405).
- (2S,4S)-4-Hydroxy-2,3,4,5-tetrahydrodipicolinate => 2,3,4,5-Tetrahydrodipicolinate. 2,3,4,5-Tetrahydrodipicolinate + NAD+ + H2O <=> (2S,4S)-4-Hydroxy-2,3,4,5-tetrahydrodipicolinate + NADH + H+ (R04198, EC 1.17.1.8). Catalysed by 4-hydroxy-tetrahydrodipicolinate reductase: dapB (NF212_14275).
- (2S,4S)-4-Hydroxy-2,3,4,5-tetrahydrodipicolinate => 2,3,4,5-Tetrahydrodipicolinate. 2,3,4,5-Tetrahydrodipicolinate + NADP+ + H2O <=> (2S,4S)-4-Hydroxy-2,3,4,5-tetrahydrodipicolinate + NADPH + H+ (R04199, EC 1.17.1.8). Catalysed by 4-hydroxy-tetrahydrodipicolinate reductase: dapB.

[Other genes on the map]
- NF212_12825: aspartate-semialdehyde dehydrogenase [K00133; EC 1.2.1.11]
